Organism: Zea mays NC350
Source: MaizeGDB_E2P2_NC350 E2P2 pathway table (computationally predicted pathway/genome database)

Reaction steps:
1. NAD+ + NADPH <=> NADH + NADP+ (EC 1.6.1.2, 1.6.1.1, 1.6.1.3)
   no enzyme is linked to this step in the database
   follows step 3
2. NAD+ + ATP => H+ + NADP+ + ADP (EC 2.7.1, 2.7.1.23)
   enzyme: enzyme, encoded by Zm00036ab094200, Zm00036ab101370, Zm00036ab144560, Zm00036ab206900, Zm00036ab373920
   follows step 3
3. NADP+ + H2O => NAD+ + phosphate (EC 3.1.3.108; location: periplasm (sensu Gram-negative Bacteria), cytosol)
   enzyme: nocturnin, encoded by Zm00036ab010670, Zm00036ab010680, Zm00036ab016360, Zm00036ab040480, Zm00036ab050480, Zm00036ab088230, Zm00036ab155570, Zm00036ab158700, Zm00036ab207060, Zm00036ab207090, Zm00036ab207630, Zm00036ab278920, Zm00036ab286260, Zm00036ab292210, Zm00036ab292220, Zm00036ab306700, Zm00036ab357080, Zm00036ab360990, Zm00036ab367400, Zm00036ab372770, Zm00036ab388610, Zm00036ab393530, Zm00036ab397600, Zm00036ab401280, Zm00036ab418840, Zm00036ab418870, Zm00036ab423210, Zm00036ab434660
   follows step 1
4. 4 H+ [out] + NAD+ [in] + a ubiquinol <=> 5 H+ [in] + NADH [in] + a ubiquinone (EC 7.1.1.2; location: inner membrane (sensu Gram-negative Bacteria))
   no enzyme is linked to this step in the database
5. NADH + ATP => H+ + NADPH + ADP (EC 2.7.1, 2.7.1.86)
   no enzyme is linked to this step in the database
   follows step 6
6. NADPH + H2O => NADH + phosphate (EC 3.1.3)
   no enzyme is linked to this step in the database
   follows step 4

Genes (33): Zm00036ab094200, Zm00036ab101370, Zm00036ab144560, Zm00036ab206900, Zm00036ab373920, Zm00036ab010670, Zm00036ab010680, Zm00036ab016360, Zm00036ab040480, Zm00036ab050480, Zm00036ab088230, Zm00036ab155570, Zm00036ab158700, Zm00036ab207060, Zm00036ab207090, Zm00036ab207630, Zm00036ab278920, Zm00036ab286260, Zm00036ab292210, Zm00036ab292220, Zm00036ab306700, Zm00036ab357080, Zm00036ab360990, Zm00036ab367400, Zm00036ab372770, Zm00036ab388610, Zm00036ab393530, Zm00036ab397600, Zm00036ab401280, Zm00036ab418840, Zm00036ab418870, Zm00036ab423210, Zm00036ab434660

This is the pathway NAD/NADH phosphorylation and dephosphorylation

Identifier: PWY-5083
Pathway class: NAD Metabolism
Linked pathways: NAD+ -> NAD de novo biosynthesis I (from aspartate)
Evidence in the reference record: computational

Summary (from the reference record of this pathway):
General Background The pyridine nucleotides coenzymes NAD and NADP are omnipresent in all living organisms and are involved in a vast amount of reactions with an enormous variety of corresponding enzymes (>17% of all classified enzymes). The majority of these enzymes exhibit absolute stereospecificity, and use the coenzymes as acceptors for a hydride ion (H-) or an equivalent thereof originating from the reaction substrate. In most cases there is a specific interaction between the enzyme and the coenzyme, causing a change in the coenzyme stereochemistry. Based on this fact the pyridine nucleotide coenzymes are sometimes referred to as "cosubstrates" [PMID 3157549]. The dynamics and regulative aspects of both phosphorylation and desphosphorylation of NAD and NADH are not well understood. Whereas the importance of e.g. NAD(H) and NADP(H) is obvious through their close involvement in energy metabolism and reductive biosynthesis, their interconversion and the role of some of the participating enzymes requires further research. About This Pathway NAD kinases are found in all organisms indicating a crucial role for this enzyme. The enzymes have been discussed in the context of maintaining a physiological balance of reactive oxygen species (ROS) generated in mitochondria [PMID 15247403], where significant changes in the NADP+/NAD+ ratio arte observed upon oxidative stress [PMID 11337409]. On the other side a novel NADH kinase has been identified in Arabidopsis which is not associated with mitochondria and related metabolic processes. This NADH kinase has been discussed in connection with an increased metabolic flexibility of nicotinamide metabolism by uncoupling NADP+ synthesis from the redox status of the corresponding pool. However, further research is required to precisely describe its physiological role in the cell [PMID 15347288]. The interconversion of NAD+ to NAD(H) can be performed by two enzymes that are included in this pathway, the NAD(P) transhydrogenase (E.C. 1.6.1.1) where another pyridine nucleotide redox carrier is the acceptor of the hydride ion [PMID 10548498], and the NADH-ubiquinone oxidoreductase (E.C. 1.6.5.3), (also referred to as complex I), which couples oxidation of NAD(H) to the reduction of ubiquinone (and vice versa) [PMID 12837548]. The hydrolysis of NADP and NADPH in plants is carried out by corresponding phosphatases in dependence on the plant developmental stages and metabolic requirements. The NADP phosphatase activity correlates with the dormancy state of Avena sativa caryopses being involved in the maintenance of steady ratios of NADP and NADPH during seed imbibition, in spite of likewise increased NAD kinase activities [PMID 10944152]. While all of the processes and reactions mentioned so far are universal, the last two enzymes in this pathway have been described only in certain eukaryotic organisms. NADH kinase has been described only in green plants and several yeast species [PMID 15347288, 642063, 642066], and NADPH phosphatase was described only in Zea mays [PMID 16658848].
